Organism: Cardamine hirsuta
Source: MapMan bin assignment (PLAZA 5.0)

Phosphocholine phosphatase (4):
CARHR018320, CARHR018310, CARHR237360, CARHR065980

Kinase (4):
CARHR033540, CARHR067580, CARHR260780, CARHR291090

MapMan bin: Lipid metabolism > glycerolipid biosynthesis > phosphatidylcholine > choline homeostasis
Identifier: 5.2.5.5
Parent bin: Lipid metabolism > glycerolipid biosynthesis > phosphatidylcholine
Child terms with annotated genes: Lipid metabolism > glycerolipid biosynthesis > phosphatidylcholine > choline homeostasis > phosphocholine phosphatase (4); Lipid metabolism > glycerolipid biosynthesis > phosphatidylcholine > choline homeostasis > choline kinase (4)
